A KEGG organism pathway
Organism: Leptospira kmetyi (Prokaryotes > Bacteria > Spirochaetota > Leptospira)
Projected from a reference pathway through KEGG orthologs, so not all of it need apply to this organism.

[Reactions]
* (3S,6R)-6-Isopropenyl-3-methyl-2-oxo-oxepanone => (5R)-6-Hydroxy-5-isopropenyl-2-methylhexanoate. (3S,6R)-6-Isopropenyl-3-methyl-2-oxo-oxepanone + H2O <=> (5R)-6-Hydroxy-5-isopropenyl-2-methylhexanoate (R06391, EC 3.1.1.83). Catalysed by epsilon-lactone hydrolase: EFP84_06965.
* (4R,7R)-4-Isopropenyl-7-methyl-2-oxo-oxepanone => (3R)-6-Hydroxy-3-isopropenyl-heptanoate. (4R,7R)-4-Isopropenyl-7-methyl-2-oxo-oxepanone + H2O <=> (3R)-6-Hydroxy-3-isopropenyl-heptanoate (R06390, EC 3.1.1.83). Catalysed by epsilon-lactone hydrolase: EFP84_06965.
* Perillyl aldehyde => Perillic acid. Perillyl aldehyde + H2O + NAD+ <=> Perillic acid + NADH + H+ (R06366, EC 1.2.1.3). Catalysed by aldehyde dehydrogenase (NAD+): EFP84_06865.
* (3S,6S)-6-Isopropenyl-3-methyl-2-oxo-oxepanone => (5S)-6-Hydroxy-5-isopropenyl-2-methylhexanoate. (3S,6S)-6-Isopropenyl-3-methyl-2-oxo-oxepanone + H2O <=> (5S)-6-Hydroxy-5-isopropenyl-2-methylhexanoate (R06393, EC 3.1.1.83). Catalysed by epsilon-lactone hydrolase: EFP84_06965.
* (4S,7R)-4-Isopropenyl-7-methyl-2-oxo-oxepanone => (3S)-6-Hydroxy-3-isopropenyl-heptanoate. (4S,7R)-4-Isopropenyl-7-methyl-2-oxo-oxepanone + H2O <=> (3S)-6-Hydroxy-3-isopropenyl-heptanoate (R06392, EC 3.1.1.83). Catalysed by epsilon-lactone hydrolase: EFP84_06965.

This pathway is Limonene and pinene degradation - Leptospira kmetyi.
KEGG pathway lkm00903
Class: Metabolism > Metabolism of terpenoids and polyketides
